Organism: Penicillium nalgiovense. Proteins placed by automatic annotation (unreviewed entries).

Other members. Genes: PENNAL_c0038G05186 (A0A1V6Y3V0)

Pathway: protein lipoylation via exogenous pathway (protein modification) in Penicillium nalgiovense.
